# Parkinson disease - Callithrix jacchus (white-tufted-ear marmoset)
KEGG pathway cjc05012
Organism: Callithrix jacchus (white-tufted-ear marmoset) (Eukaryotes > Animals > Mammals > Primates)
Derived from the reference map by orthology, which does not show that the pathway is active here.
Class: Human Diseases > Neurodegenerative disease

Parkinson disease (PD) is a progressive neurodegenerative movement disorder that results primarily from the death of dopaminergic (DA) neurons in the substantia nigra pars compacta (SNc). Both environmental factors and mutations in familial PD-linked genes such as SNCA, Parkin, DJ-1, PINK1 and LRRK2 are associated with PD pathogenesis. These pathogenic mutations and environmental factors are known to cause disease due to oxidative stress, intracellular Ca2+ homeostasis impairment, mitochondrial dysfunctions and altered protein handling compromising key roles of DA neuronal function and survival. The demise of DA neurons located in the SNc leads to a drop in the dopaminergic input to the striatum, which is hypothesized to impede movement by inducing hypo and hyper activity in striatal spiny projection neurons (SPNs) of the direct (dSPNs) and indirect (iSPNs) pathways in the basal ganglia, respectively.

## Interactions and regulation (reference wiring, genes placed by orthology)
* UBA1 group (UBA1, UBA7, 100403328 [UBE1], 100414104 [UBE1]) binds UBA52 group (UBA52, RPS27A, UBB, UBC, 100411827 [RP-L40e], 103788241 [RP-L40e], 103795515 [RP-L40e], 103796047 [RP-L40e], 103796361 [RP-L40e], 108592020 [RP-L40e], 118142913 [RP-L40e], 100385218 [RP-S27Ae], 100385444 [RP-S27Ae], 100386441 [RP-S27Ae], 100401133 [RP-S27Ae], 100401239 [RP-S27Ae], 100405901 [RP-S27Ae], 100411672 [RP-S27Ae], 108588089 [RP-S27Ae], 108588670 [RP-S27Ae], 108588938 [RP-S27Ae], 108591598 [RP-S27Ae], 118144144 [RP-S27Ae], 118145538 [RP-S27Ae], 118146375 [RP-S27Ae], 118149224 [RP-S27Ae], 118150936 [RP-S27Ae], 118153476 [RP-S27Ae], 118153894 [RP-S27Ae]).
* PRKN has lost its interaction with UBE2L5 group (UBE2L5, UBE2L3, UBE2L6, 100386383 [UBE2L3], 100389967 [UBE2L3], 100406123 [UBE2L3], 128932040 [UBE2L3]), the complex of PSMA6 group (PSMA6, PSMA2, PSMA4, PSMA7, PSMA8, PSMA5, PSMA1, PSMA3, PSMB6, PSMB7, PSMB3, PSMB2, PSMB5, PSMB1, PSMB4, 108590111 [PSMA6], 100388032 [PSMA3]) + PSMC2 group (PSMC2, PSMC1, PSMC4, PSMC6, PSMC3, PSMC5, PSMD2, PSMD1, PSMD3, PSMD9, PSMD12, PSMD11, PSMD6, PSMD7, PSMD13, PSMD4, PSMD14, PSMD8, ADRM1, SEM1, 100402042 [PSMC6], 100395546 [PSMD1], 100387732 [PSMD12], 100404346 [PSMD14]), SNCA, GPR37, SEPTIN5 and SNCAIP.
* UBE2L5 group binds UBA52 group.
* UBA52 group binds UBA52 group.
* SNCA inhibits the complex of PSMA6 group + PSMC2 group.
* SNCA inhibits HSPA5.
* HSPA5 inhibits ATF6, ERN1 and EIF2AK3.
* ATF6 induces expression of DDIT3/103794361 [DDIT3].
* EIF2AK3 activates EIF2S1.
* EIF2S1 activates ATF4.
* ATF4 induces expression of DDIT3/103794361 [DDIT3].
* ERN1 activates XBP1.
* Adenosine activates ADORA2A.
* ADORA2A activates GNAL/GNAS/103787209 [GNAS].
* GNAL/GNAS/103787209 [GNAS] activates ADCY5.
* ADCY5 activates 3',5'-Cyclic AMP.
* 3',5'-Cyclic AMP activates PRKACG group (PRKACG, PRKACA, PRKACB, 100407753 [PKA], 100408115 [PKA], 100409206 [PKA], 118151333 [PKA]).
* Calcium cation activates CALM2 group (CALM2, CALM1, CALML6, CALML4, CALM3, CALML5, CALML3, 118148021 [CALM]).
* CALM2 group activates CAMK2A group (CAMK2A, CAMK2D, CAMK2G, CAMK2B, LOC100391424).
* CAMK2A group activates MAPT by phosphorylation.
* PRKN activates PLCG1.
* PLCG1 activates D-myo-Inositol 1,4,5-trisphosphate and Diacylglycerol.
* D-myo-Inositol 1,4,5-trisphosphate activates ITPR1/ITPR2/100390843 [ITPR3].
* ITPR1/ITPR2/100390843 [ITPR3] activates Calcium cation.
* PRKN has lost its interaction with MAOB/MAOA.
* SNCA has lost its interaction with TH.
* Dopamine has lost its interaction with DRD2 and DRD1.
* DRD2 has lost its interaction with GNAI1/GNAI2/GNAI3.
* GNAI1/GNAI2/GNAI3 has lost its interaction with ADCY5.
* DRD1 has lost its interaction with GNAL/GNAS/103787209 [GNAS].
* GNAL/GNAS/103787209 [GNAS] has lost its interaction with ADCY5.
* ADCY5 has lost its interaction with 3',5'-Cyclic AMP.
* 3',5'-Cyclic AMP has lost its interaction with PRKACG group.
* SNCA inhibits SLC18A2/SLC18A1.
* Rotenone inhibits ND1 group (ND1, ND2, ND3, ND4, ND4L, ND5, ND6, NDUFV1, NDUFV2, NDUFV3, NDUFA1, NDUFA2, NDUFA3, COXFA4L2, COXFA4, NDUFA5, NDUFA6, NDUFA7, NDUFA8, NDUFA9, NDUFA10, NDUFAB1, NDUFA11, NDUFA12, NDUFA13, NDUFB1, NDUFB2, NDUFB3, NDUFB4, NDUFB5, NDUFB6, NDUFB7, NDUFB8, NDUFB9, NDUFB10, NDUFB11, NDUFS1, NDUFS2, NDUFS3, NDUFS4, NDUFS5, NDUFS6, NDUFS7, NDUFS8, NDUFC1, NDUFC2, 108591917 [NDUFA1], 108592846 [NDUFA1], 108593294 [NDUFA1], 118153983 [NDUFA1], 128929002 [NDUFA1], 103787884 [NDUFA3], 108591536 [NDUFA3], 108593786 [NDUFA3], 108588244 [NDUFA4], 108591145 [NDUFA4], 108591148 [NDUFA4], 108591756 [NDUFA4], 100391205 [NDUFA5], 100405683 [NDUFA5], 100407930 [NDUFA5], 103792673 [NDUFA5], 103793463 [NDUFA5], 108593137 [NDUFB1], 100415627 [NDUFB4], 108588099 [NDUFB4], 100401813 [NDUFB5], 100387818 [NDUFB6], 100397671 [NDUFB6], 108590755 [NDUFS5], 128930923 [NDUFS6], 108590685 [NDUFS8]).
* Manganese inhibits SDHA group (SDHA, SDHB, SDHC, SDHD, 103788262 [SDHD]).
* 1-Methyl-4-phenylpyridinium inhibits ND1 group.
* PINK1 inhibits ND1 group.
* SNCA inhibits ND1 group.
* Calcium cation activates VDAC1 group (VDAC1, SLC25A5, SLC25A31, SLC25A6, SLC25A4, PPIF, VDAC2, VDAC3, 100404537 [SLC25A4S], 100405490 [SLC25A4S], 100405844 [SLC25A4S], 100409380 [SLC25A4S], 108588103 [SLC25A4S], 128930731 [SLC25A4S]).
* VDAC1 group activates CYCS group (CYCS, 100406761 [CYC], 100413276 [CYC], 108588095 [CYC], 108591932 [CYC], 108591937 [CYC], 108592162 [CYC], 108593648 [CYC], 108593819 [CYC], 108593835 [CYC]).
* CYCS group activates CASP9.
* CASP9 activates CASP3.
* TRAP1 inhibits CYCS group.
* PINK1 has lost its interaction with HTRA2.
* HTRA2 inhibits CYCS group.
* APAF1 activates CASP9.
* Maneb inhibits UQCRFS1 group (UQCRFS1, CYTB, CYC1, UQCRC1, UQCRC2, UQCRH, UQCRB, UQCRQ, UQCR10, UQCR11, 100407794 [QCR9], 118143847 [QCR9]).
* PINK1 has lost its interaction with PRKN.
* PRKN has lost its interaction with MFN1/MFN2.
* PARK7/100410814 [PARK7]/108588492 [PARK7] has lost its interaction with BCL2L1.
* BCL2L1 has lost its interaction with BAX.
* BAX activates CYCS group.
* PRKN has lost its interaction with BAX.
* SNCA inhibits KIF5A group (KIF5A, KIF5B, KIF5C, KLC4, KLC2, KLC1, KLC3).
* TUBA4A group (TUBA4A, TUBA8, TUBA1C, TUBAL3, 100390144 [TUBA], 100392213 [TUBA], 100392817 [TUBA], 100404055 [TUBA], 100410702 [TUBA], 118147191 [TUBA]) binds TUBB2B group (TUBB2B, TUBB3, TUBB4B, TUBB6, TUBB1, TUBB4A, TUBB, TUBB2A, 100386618 [TUBB], 100389230 [TUBB], 100400472 [TUBB], 100403851 [TUBB]).
* Reactive oxygen species inhibits KEAP1 and TXN2/TXN/108587771 [TXN].
* TXN2/TXN/108587771 [TXN] inhibits the complex of DAXX + MAP3K5.
* The complex of DAXX + MAP3K5 activates MAPK9/MAPK10/MAPK8.
* KEAP1 inhibits NFE2L2.
* NFE2L2 induces expression of TXN2/TXN/108587771 [TXN].
* DAXX has lost its interaction with PARK7/100410814 [PARK7]/108588492 [PARK7] and TP53.
* PARK7/100410814 [PARK7]/108588492 [PARK7] has lost its interaction with the complex of DAXX + MAP3K5, NFE2L2 and TP53.
* TP53 induces expression of DUSP1.

## Genes
* SDHA (100400483): succinate dehydrogenase [ubiquinone] flavoprotein subunit, mitochondrial [K00234; EC 1.3.5.1]
* SDHB (100403702): succinate dehydrogenase [ubiquinone] iron-sulfur subunit, mitochondrial [K00235; EC 1.3.5.1]
* SDHC (100386976): succinate dehydrogenase cytochrome b560 subunit, mitochondrial [K00236]
* SDHD (100413949): succinate dehydrogenase [ubiquinone] cytochrome b small subunit, mitochondrial isoform X1 [K00237]
* 103788262: succinate dehydrogenase (ubiquinone) membrane anchor subunit [K00237]
* MAOB (100403544): amine oxidase [flavin-containing] B isoform X1 [K00274; EC 1.4.3.4]
* MAOA (100407187): amine oxidase [flavin-containing] A [K00274; EC 1.4.3.4]
* UQCRFS1 (100395443): cytochrome b-c1 complex subunit Rieske, mitochondrial [K00411; EC 7.1.1.8]
* CYTB (22203912): cytochrome b [K00412]
* CYC1 (100404483): cytochrome c1, heme protein, mitochondrial [K00413]
* UQCRC1 (100413740): cytochrome b-c1 complex subunit 1, mitochondrial isoform X2 [K00414]
* UQCRC2 (100389097): cytochrome b-c1 complex subunit 2, mitochondrial isoform X3 [K00415]
* UQCRH (100406481): ubiquinol-cytochrome c reductase subunit 6 [K00416]
* UQCRB (100411008): ubiquinol-cytochrome c reductase subunit 7 [K00417]
* UQCRQ (100405068): cytochrome b-c1 complex subunit 8 [K00418]
* 100407794: ubiquinol-cytochrome c reductase subunit 9 [K00419]
* UQCR10 (100413619): cytochrome b-c1 complex subunit 9 [K00419]
* 118143847: ubiquinol-cytochrome c reductase subunit 9 [K00419]
* UQCR11 (118151171): ubiquinol-cytochrome c reductase subunit 10 [K00420]
* TH (100393454): tyrosine 3-monooxygenase isoform X1 [K00501; EC 1.14.16.2]
* PLCG1 (100397497): 1-phosphatidylinositol 4,5-bisphosphate phosphodiesterase gamma-1 [K01116; EC 3.1.4.11]
* APAF1 (100403825): apoptotic protease-activating factor 1 isoform X1 [K02084]
* ATP8 (22203904): ATP synthase F0 subunit 8 [K02125]
* ATP6 (22203905): ATP synthase F0 subunit 6 [K02126]
* ATP5PB (100392086): ATP synthase F(0) complex subunit B1, mitochondrial [K02127]
* 100388191: F-type H+-transporting ATPase subunit c [K02128]
* 100396282: F-type H+-transporting ATPase subunit c [K02128]
* ATP5MC1 (100396895): ATP synthase F(0) complex subunit C1, mitochondrial isoform X1 [K02128]
* 100407737: F-type H+-transporting ATPase subunit c [K02128]
* 100412417: F-type H+-transporting ATPase subunit c [K02128]
* ATP5MC3 (100412960): ATP synthase F(0) complex subunit C3, mitochondrial [K02128]
* 103792298: F-type H+-transporting ATPase subunit c [K02128]
* ATP5MC2 (118144241): ATP synthase F(0) complex subunit C2, mitochondrial [K02128]
* ATP5PF (100411036): ATP synthase-coupling factor 6, mitochondrial isoform X2 [K02131]
* 100894898: F-type H+-transporting ATPase subunit 6 [K02131]
* ATP5F1A (100395383): ATP synthase subunit alpha, mitochondrial [K02132]
* 118148334: F-type H+-transporting ATPase subunit alpha [K02132]
* ATP5F1B (100394984): ATP synthase subunit beta, mitochondrial [K02133; EC 7.1.2.2]
* LOC100401662 (100401662): ATP synthase subunit beta, mitochondrial [K02133; EC 7.1.2.2]
* ATP5F1D (100391539): ATP synthase subunit delta, mitochondrial [K02134]
* ATP5F1E (100409961): ATP synthase subunit epsilon, mitochondrial [K02135]
* ATP5F1C (100388706): ATP synthase subunit gamma, mitochondrial isoform X1 [K02136]
* 108588397: F-type H+-transporting ATPase subunit gamma [K02136]
* ATP5PO (103789634): ATP synthase subunit O, mitochondrial isoform X1 [K02137]
* 100390177: F-type H+-transporting ATPase subunit d [K02138]
* ATP5PD (100391094): ATP synthase subunit d, mitochondrial isoform X2 [K02138]
* 100407961: F-type H+-transporting ATPase subunit d [K02138]
* 118145167: F-type H+-transporting ATPase subunit d [K02138]
* LOC118150906 (118150906): F-type H+-transporting ATPase subunit d [K02138]
* LOC128928020 (128928020): F-type H+-transporting ATPase subunit d [K02138]
* LOC128930775 (128930775): F-type H+-transporting ATPase subunit d [K02138]
* 128930791: F-type H+-transporting ATPase subunit d [K02138]
* 128930903: F-type H+-transporting ATPase subunit d [K02138]
* BAX (100391322): apoptosis regulator BAX isoform X1 [K02159]
* CALM2 (100386819): calmodulin-2 isoform X2 [K02183]
* CALM1 (100390180): calmodulin-1 [K02183]
* CALML6 (100392199): calmodulin-like protein 6 isoform X1 [K02183]
* CALML4 (100396690): calmodulin-like protein 4 isoform X2 [K02183]
* CALM3 (100406081): calmodulin-3 [K02183]
* CALML5 (100407929): calmodulin like 5 [K02183]
* CALML3 (100408289): calmodulin-like protein 3 [K02183]
* CALML5 (108592443): calmodulin-like protein 5 [K02183]
* 118148021: calmodulin-1-like [K02183]
* CASP3 (100387570): caspase-3 isoform X2 [K02187; EC 3.4.22.56]
* COX1 (22203902): cytochrome c oxidase subunit I [K02256; EC 7.1.1.9]
* COX2 (22203903): cytochrome c oxidase subunit II [K02261]
* COX3 (22203906): cytochrome c oxidase subunit III [K02262]
* 100389143: cytochrome c oxidase subunit 4 [K02263]
* COX4I1 (100404859): cytochrome c oxidase subunit 4 [K02263]
* COX4I2 (100407179): cytochrome c oxidase subunit 4 isoform 2, mitochondrial [K02263]
* COX5A (100401281): cytochrome c oxidase subunit 5a [K02264]
* 103795040: cytochrome c oxidase subunit 5a [K02264]
* COX5B (100412088): cytochrome c oxidase subunit 5b [K02265]
* COX6A2 (100393757): cytochrome c oxidase subunit 6A2, mitochondrial [K02266]
* 100412478: cytochrome c oxidase subunit 6a [K02266]
* 103792000: cytochrome c oxidase subunit 6a [K02266]
* 108588435: cytochrome c oxidase subunit 6a [K02266]
* COX6B1 (100390127): cytochrome c oxidase subunit 6b [K02267]
* COX6B2 (100390131): cytochrome c oxidase subunit 6B2 isoform X1 [K02267]
* 103789478: cytochrome c oxidase subunit 6b [K02267]
* COX7A2 (100389034): cytochrome c oxidase subunit 7a [K02270]
* COX7A2L (100409675): cytochrome c oxidase subunit 7a [K02270]
* COX7A1 (100412233): cytochrome c oxidase subunit 7a [K02270]
* 118148503: cytochrome c oxidase subunit 7a [K02270]
* COX7B (100390732): cytochrome c oxidase subunit 7b [K02271]
* COX7B2 (100414729): cytochrome c oxidase subunit 7B2, mitochondrial [K02271]
* 118153966: cytochrome c oxidase subunit 7b [K02271]
* COX7C (100415550): cytochrome c oxidase subunit 7c [K02272]
* 108587827: cytochrome c oxidase subunit 7c [K02272]
* 108590808: cytochrome c oxidase subunit 7c [K02272]
* 108591742: cytochrome c oxidase subunit 7c [K02272]
* 108593880: cytochrome c oxidase subunit 7c [K02272]
* 128932486: cytochrome c oxidase subunit 7c [K02272]
* COX8C (100385011): cytochrome c oxidase subunit 8C, mitochondrial [K02273]
* COX8A (100408082): cytochrome c oxidase subunit 8A, mitochondrial [K02273]
* DAXX (100401218): death domain-associated protein 6 [K02308]
* PSMA1 (100392716): proteasome subunit alpha type-1 [K02725; EC 3.4.25.1]
* PSMA2 (100402373): proteasome subunit alpha type-2 [K02726; EC 3.4.25.1]
* 100388032: proteasome subunit alpha type-3-like [K02727; EC 3.4.25.1]
* PSMA3 (100398028): proteasome subunit alpha type-3 isoform X1 [K02727; EC 3.4.25.1]
* PSMA4 (100386493): proteasome subunit alpha type-4 isoform X1 [K02728; EC 3.4.25.1]
* PSMA5 (100403566): proteasome subunit alpha type-5 isoform X1 [K02729; EC 3.4.25.1]
* PSMA6 (100895630): proteasome subunit alpha type-6 isoform X2 [K02730; EC 3.4.25.1]
* 108590111: proteasome subunit alpha type-6-like [K02730; EC 3.4.25.1]
* PSMA7 (100391324): proteasome subunit alpha type-7 [K02731; EC 3.4.25.1]
* PSMA8 (100406765): proteasome subunit alpha-type 8 [K02731; EC 3.4.25.1]
* PSMB1 (100404747): proteasome subunit beta type-1 [K02732; EC 3.4.25.1]
* PSMB2 (100385354): proteasome subunit beta type-2 [K02734; EC 3.4.25.1]
* PSMB3 (100402585): proteasome subunit beta type-3 [K02735; EC 3.4.25.1]
* PSMB4 (100388778): proteasome subunit beta type-4 [K02736; EC 3.4.25.1]
* PSMB5 (100394411): proteasome subunit beta type-5 isoform X1 [K02737; EC 3.4.25.1]
* PSMB6 (100390863): proteasome subunit beta type-6 isoform X1 [K02738; EC 3.4.25.1]
* PSMB7 (100386238): proteasome subunit beta type-7 [K02739; EC 3.4.25.1]
* 100411827: ubiquitin-like [K02927]
* UBA52 (100413175): ubiquitin-60S ribosomal protein L40 [K02927]
* 103788241: ubiquitin-60S ribosomal protein L40-like [K02927]
* 103795515: uncharacterized protein LOC103795515 [K02927]
* 103796047: ubiquitin-large subunit ribosomal protein L40e [K02927]
* 103796361: ubiquitin-60S ribosomal protein L40-like [K02927]
* 108592020: ubiquitin-60S ribosomal protein L40-like [K02927]
* 118142913: ubiquitin-60S ribosomal protein L40-like [K02927]
* 100385218: ubiquitin-like [K02977]
* 100385444: ubiquitin-40S ribosomal protein S27a-like [K02977]
* 100386441: ubiquitin-40S ribosomal protein S27a-like [K02977]
* RPS27A (100394663): ubiquitin-40S ribosomal protein S27a [K02977]
* 100401133: ubiquitin-40S ribosomal protein S27a [K02977]
* 100401239: ubiquitin-40S ribosomal protein S27a [K02977]
* 100405901: ubiquitin-40S ribosomal protein S27a-like [K02977]
* 100411672: ubiquitin-40S ribosomal protein S27a [K02977]
* 108588089: ubiquitin-40S ribosomal protein S27a-like [K02977]
* 108588670: ubiquitin-40S ribosomal protein S27a-like [K02977]
* 108588938: ubiquitin-40S ribosomal protein S27a-like [K02977]
* 108591598: ubiquitin-40S ribosomal protein S27a-like [K02977]
* 118144144: ubiquitin-40S ribosomal protein S27a-like [K02977]
* 118145538: ubiquitin-40S ribosomal protein S27a-like [K02977]
* 118146375: ubiquitin-40S ribosomal protein S27a-like [K02977]
* 118149224: ubiquitin-40S ribosomal protein S27a-like [K02977]
* 118150936: ubiquitin-40S ribosomal protein S27a [K02977]
* 118153476: ubiquitin-40S ribosomal protein S27a-like [K02977]
* 118153894: ubiquitin-40S ribosomal protein S27a [K02977]
* PSMD2 (100399255): 26S proteasome non-ATPase regulatory subunit 2 [K03028]
* PSMD4 (100896765): 26S proteasome non-ATPase regulatory subunit 4 isoform X5 [K03029]
* PSMD14 (100394741): 26S proteasome non-ATPase regulatory subunit 14 isoform X1 [K03030]
* 100404346: 26S proteasome non-ATPase regulatory subunit 14-like [K03030]
* PSMD8 (100388798): 26S proteasome non-ATPase regulatory subunit 8 isoform X1 [K03031]
* PSMD1 (100394142): 26S proteasome non-ATPase regulatory subunit 1 isoform X1 [K03032]
* 100395546: 26S proteasome regulatory subunit N2 [K03032]
* PSMD3 (100412477): 26S proteasome non-ATPase regulatory subunit 3 [K03033]
* 100387732: 26S proteasome regulatory subunit N5 [K03035]
* PSMD12 (100403059): 26S proteasome non-ATPase regulatory subunit 12 isoform X1 [K03035]
* PSMD11 (100386531): 26S proteasome non-ATPase regulatory subunit 11 [K03036]
* PSMD6 (100414464): 26S proteasome non-ATPase regulatory subunit 6 [K03037]
* PSMD7 (100406192): 26S proteasome non-ATPase regulatory subunit 7 [K03038]
* PSMD13 (100415274): 26S proteasome non-ATPase regulatory subunit 13 isoform X1 [K03039]
* PSMC2 (100400663): 26S proteasome regulatory subunit 7 [K03061]
* PSMC1 (100389462): 26S proteasome regulatory subunit 4 [K03062]
* PSMC4 (100387347): LOW QUALITY PROTEIN: 26S proteasome regulatory subunit 6B [K03063]
* PSMC6 (100395251): 26S proteasome regulatory subunit 10B isoform X1 [K03064]
* 100402042: 26S proteasome regulatory subunit T4 [K03064]
* PSMC3 (100391982): 26S proteasome regulatory subunit 6A isoform X1 [K03065]
* PSMC5 (100392176): 26S proteasome regulatory subunit 8 isoform X1 [K03066]
* UBA1 (100385080): ubiquitin-like modifier-activating enzyme 1 [K03178; EC 6.2.1.45]
* 100403328: LOW QUALITY PROTEIN: ubiquitin-like modifier-activating enzyme 1 [K03178; EC 6.2.1.45]
* 100414104: ubiquitin-like modifier-activating enzyme 1 isoform X1 [K03178; EC 6.2.1.45]
* EIF2S1 (100399114): eukaryotic translation initiation factor 2 subunit 1 [K03237]
* TXN2 (100392009): thioredoxin, mitochondrial [K03671]
* TXN (100413131): thioredoxin [K03671]
* 108587771: thioredoxin-like [K03671]
* ND1 (22203913): NADH dehydrogenase subunit 1 [K03878; EC 7.1.1.2]
* ND2 (22203901): NADH dehydrogenase subunit 2 [K03879; EC 7.1.1.2]
* ND3 (22203907): NADH dehydrogenase subunit 3 [K03880; EC 7.1.1.2]
* ND4 (22203909): NADH dehydrogenase subunit 4 [K03881; EC 7.1.1.2]
* ND4L (22203908): NADH dehydrogenase subunit 4L [K03882; EC 7.1.1.2]
* ND5 (22203910): NADH dehydrogenase subunit 5 [K03883; EC 7.1.1.2]
* ND6 (22203911): NADH dehydrogenase subunit 6 [K03884; EC 7.1.1.2]
* NDUFS1 (100413081): NADH-ubiquinone oxidoreductase 75 kDa subunit, mitochondrial isoform X2 [K03934; EC 7.1.1.2]
* NDUFS2 (100415319): NADH dehydrogenase [ubiquinone] iron-sulfur protein 2, mitochondrial [K03935; EC 7.1.1.2]
* NDUFS3 (100393702): NADH dehydrogenase [ubiquinone] iron-sulfur protein 3, mitochondrial isoform X1 [K03936; EC 7.1.1.2]
* NDUFS4 (100412322): NADH dehydrogenase [ubiquinone] iron-sulfur protein 4, mitochondrial isoform X1 [K03937]
* NDUFS5 (100398013): NADH dehydrogenase [ubiquinone] iron-sulfur protein 5 [K03938]
* 108590755: NADH dehydrogenase (ubiquinone) Fe-S protein 5 [K03938]
* NDUFS6 (100894557): NADH dehydrogenase [ubiquinone] iron-sulfur protein 6, mitochondrial [K03939]
* 128930923: NADH dehydrogenase (ubiquinone) Fe-S protein 6 [K03939]
* NDUFS7 (100397239): NADH dehydrogenase [ubiquinone] iron-sulfur protein 7, mitochondrial [K03940; EC 7.1.1.2]
* NDUFS8 (100400083): NADH dehydrogenase [ubiquinone] iron-sulfur protein 8, mitochondrial isoform X1 [K03941; EC 7.1.1.2]
* 108590685: uncharacterized protein LOC108590685 [K03941; EC 7.1.1.2]
* NDUFV1 (100409776): NADH dehydrogenase [ubiquinone] flavoprotein 1, mitochondrial [K03942; EC 7.1.1.2]
* NDUFV2 (100392484): NADH dehydrogenase [ubiquinone] flavoprotein 2, mitochondrial [K03943; EC 7.1.1.2]
* NDUFV3 (100413893): NADH dehydrogenase [ubiquinone] flavoprotein 3, mitochondrial isoform X1 [K03944]
* NDUFA1 (100389053): NADH dehydrogenase [ubiquinone] 1 alpha subcomplex subunit 1 [K03945]
* 108591917: NADH dehydrogenase (ubiquinone) 1 alpha subcomplex subunit 1 [K03945]
* 108592846: NADH dehydrogenase (ubiquinone) 1 alpha subcomplex subunit 1 [K03945]
* 108593294: NADH dehydrogenase (ubiquinone) 1 alpha subcomplex subunit 1 [K03945]
* 118153983: NADH dehydrogenase (ubiquinone) 1 alpha subcomplex subunit 1 [K03945]
* 128929002: NADH dehydrogenase (ubiquinone) 1 alpha subcomplex subunit 1 [K03945]
* NDUFA2 (100395996): NADH dehydrogenase [ubiquinone] 1 alpha subcomplex subunit 2 isoform X2 [K03946]
* NDUFA3 (100399555): NADH dehydrogenase [ubiquinone] 1 alpha subcomplex subunit 3 isoform X2 [K03947]
* 103787884: NADH dehydrogenase (ubiquinone) 1 alpha subcomplex subunit 3 [K03947]
* 108591536: NADH dehydrogenase (ubiquinone) 1 alpha subcomplex subunit 3 [K03947]
* 108593786: NADH dehydrogenase (ubiquinone) 1 alpha subcomplex subunit 3 [K03947]
* COXFA4L2 (100399333): NADH dehydrogenase [ubiquinone] 1 alpha subcomplex subunit 4-like 2 isoform X2 [K03948]
* COXFA4 (100401020): cytochrome c oxidase subunit NDUFA4 [K03948]
* 108588244: NADH dehydrogenase (ubiquinone) 1 alpha subcomplex subunit 4 [K03948]
* 108591145: NADH dehydrogenase (ubiquinone) 1 alpha subcomplex subunit 4 [K03948]
* 108591148: NADH dehydrogenase (ubiquinone) 1 alpha subcomplex subunit 4 [K03948]
* 108591756: NADH dehydrogenase (ubiquinone) 1 alpha subcomplex subunit 4 [K03948]
* 100391205: NADH dehydrogenase (ubiquinone) 1 alpha subcomplex subunit 5 [K03949]
* 100405683: NADH dehydrogenase (ubiquinone) 1 alpha subcomplex subunit 5 [K03949]
* 100407930: NADH dehydrogenase (ubiquinone) 1 alpha subcomplex subunit 5 [K03949]
* NDUFA5 (100412505): NADH dehydrogenase [ubiquinone] 1 alpha subcomplex subunit 5 [K03949]
* 103792673: NADH dehydrogenase (ubiquinone) 1 alpha subcomplex subunit 5 [K03949]
* 103793463: NADH dehydrogenase (ubiquinone) 1 alpha subcomplex subunit 5 [K03949]
* NDUFA6 (100386544): NADH dehydrogenase [ubiquinone] 1 alpha subcomplex subunit 6 [K03950]
* NDUFA7 (100387095): NADH dehydrogenase [ubiquinone] 1 alpha subcomplex subunit 7 [K03951]
* NDUFA8 (100392002): NADH dehydrogenase [ubiquinone] 1 alpha subcomplex subunit 8 [K03952]
* NDUFA9 (100894474): NADH dehydrogenase [ubiquinone] 1 alpha subcomplex subunit 9, mitochondrial [K03953]
* NDUFA10 (118142891): NADH dehydrogenase [ubiquinone] 1 alpha subcomplex subunit 10, mitochondrial isoform X1 [K03954]
* NDUFAB1 (100407958): acyl carrier protein, mitochondrial [K03955]
* NDUFA11 (100397974): NADH dehydrogenase [ubiquinone] 1 alpha subcomplex subunit 11 [K03956]
* NDUFB1 (100414432): NADH dehydrogenase [ubiquinone] 1 beta subcomplex subunit 1 [K03957]
* 108593137: NADH dehydrogenase (ubiquinone) 1 beta subcomplex subunit 1 [K03957]
* NDUFB2 (100403449): NADH dehydrogenase [ubiquinone] 1 beta subcomplex subunit 2, mitochondrial [K03958]
* NDUFB3 (100393424): NADH dehydrogenase [ubiquinone] 1 beta subcomplex subunit 3 [K03959]
* NDUFB4 (100385890): NADH dehydrogenase [ubiquinone] 1 beta subcomplex subunit 4 [K03960]
* 100415627: NADH dehydrogenase (ubiquinone) 1 beta subcomplex subunit 4 [K03960]
* 108588099: NADH dehydrogenase (ubiquinone) 1 beta subcomplex subunit 4 [K03960]
* NDUFB5 (100396715): NADH dehydrogenase [ubiquinone] 1 beta subcomplex subunit 5, mitochondrial isoform X1 [K03961]
* 100401813: NADH dehydrogenase (ubiquinone) 1 beta subcomplex subunit 5 [K03961]
* 100387818: NADH dehydrogenase (ubiquinone) 1 beta subcomplex subunit 6 [K03962]
* 100397671: NADH dehydrogenase (ubiquinone) 1 beta subcomplex subunit 6 [K03962]
* NDUFB6 (100409671): NADH dehydrogenase [ubiquinone] 1 beta subcomplex subunit 6 isoform X2 [K03962]
* NDUFB7 (100397856): NADH dehydrogenase [ubiquinone] 1 beta subcomplex subunit 7 [K03963]
* NDUFB8 (100415640): NADH dehydrogenase [ubiquinone] 1 beta subcomplex subunit 8, mitochondrial [K03964]
* NDUFB9 (100415306): NADH dehydrogenase [ubiquinone] 1 beta subcomplex subunit 9 [K03965]
* NDUFB10 (100393567): NADH dehydrogenase [ubiquinone] 1 beta subcomplex subunit 10 [K03966]
* NDUFC1 (100385056): NADH dehydrogenase [ubiquinone] 1 subunit C1, mitochondrial [K03967]
* NDUFC2 (100895060): NADH dehydrogenase [ubiquinone] 1 subunit C2 [K03968]
* DRD1 (100398535): D(1A) dopamine receptor [K04144]
* DRD2 (100400797): D(2) dopamine receptor isoform X1 [K04145]
* GPR37 (100410356): prosaposin receptor GPR37 [K04243]
* ADORA2A (100395031): LOW QUALITY PROTEIN: adenosine receptor A2a [K04266]
* PRKACG (100392123): LOW QUALITY PROTEIN: cAMP-dependent protein kinase catalytic subunit gamma [K04345; EC 2.7.11.11]
* PRKACA (100400737): LOW QUALITY PROTEIN: cAMP-dependent protein kinase catalytic subunit alpha [K04345; EC 2.7.11.11]
* PRKACB (100407692): cAMP-dependent protein kinase catalytic subunit beta isoform X1 [K04345; EC 2.7.11.11]
* 100407753: cAMP-dependent protein kinase catalytic subunit alpha [K04345; EC 2.7.11.11]
* 100408115: cAMP-dependent protein kinase catalytic subunit gamma-like [K04345; EC 2.7.11.11]
* 100409206: cAMP-dependent protein kinase catalytic subunit gamma-like [K04345; EC 2.7.11.11]
* 118151333: cAMP-dependent protein kinase catalytic subunit alpha-like [K04345; EC 2.7.11.11]
* ATF4 (100392193): cyclic AMP-dependent transcription factor ATF-4 [K04374]
* MAPT (100403309): microtubule-associated protein tau isoform X1 [K04380]
* CASP9 (100409028): caspase-9 isoform X3 [K04399; EC 3.4.22.62]
* MAP3K5 (100406322): mitogen-activated protein kinase kinase kinase 5 isoform X2 [K04426; EC 2.7.11.25]
* MAPK9 (100387686): mitogen-activated protein kinase 9 isoform X1 [K04440; EC 2.7.11.24]
* MAPK10 (100390109): mitogen-activated protein kinase 10 isoform X7 [K04440; EC 2.7.11.24]
* MAPK8 (100392721): mitogen-activated protein kinase 8 isoform X1 [K04440; EC 2.7.11.24]
* TP53 (100415710): cellular tumor antigen p53 isoform X1 [K04451]
* DDIT3 (100385367): DNA damage-inducible transcript 3 protein isoform X3 [K04452]
* 103794361: DNA damage-inducible transcript 3 protein [K04452]
* CAMK2A (100390938): calcium/calmodulin-dependent protein kinase type II subunit alpha isoform X1 [K04515; EC 2.7.11.17]
* LOC100391424 (100391424): calcium\/calmodulin-dependent protein kinase type II subunit delta-like [K04515; EC 2.7.11.17]
* CAMK2D (100397956): calcium/calmodulin-dependent protein kinase type II subunit delta isoform X9 [K04515; EC 2.7.11.17]
* CAMK2G (100405903): calcium/calmodulin-dependent protein kinase type II subunit gamma isoform X1 [K04515; EC 2.7.11.17]
* CAMK2B (100410352): calcium/calmodulin-dependent protein kinase type II subunit beta isoform X4 [K04515; EC 2.7.11.17]
* SNCA (100406180): alpha-synuclein isoform X2 [K04528]
* 100386383: ubiquitin-conjugating enzyme E2 L3-like [K04552; EC 2.3.2.23]
* 100389967: ubiquitin-conjugating enzyme E2 L3-like [K04552; EC 2.3.2.23]
* UBE2L5 (100390985): ubiquitin-conjugating enzyme E2 L5 [K04552; EC 2.3.2.23]
* UBE2L3 (100391640): ubiquitin-conjugating enzyme E2 L3 isoform X6 [K04552; EC 2.3.2.23]
* 100406123: ubiquitin-conjugating enzyme E2 L3 [K04552; EC 2.3.2.23]
* 128932040: ubiquitin-conjugating enzyme E2 L3-like [K04552; EC 2.3.2.23]
* UBE2L6 (100385742): ubiquitin/ISG15-conjugating enzyme E2 L6 isoform X1 [K04553; EC 2.3.2.23]
* UBE2J2 (100408771): ubiquitin-conjugating enzyme E2 J2 isoform X6 [K04554; EC 2.3.2.23]
* UBE2G2 (100400627): ubiquitin-conjugating enzyme E2 G2 isoform X1 [K04555; EC 2.3.2.23]
* PRKN (100390242): E3 ubiquitin-protein ligase parkin isoform X3 [K04556; EC 2.3.2.31]
* SEPTIN5 (100411592): septin-5 isoform X1 [K04557]
* SNCAIP (100406168): synphilin-1 isoform X2 [K04558]
* SOD1 (100391925): superoxide dismutase [Cu-Zn] [K04565; EC 1.15.1.1]
* BCL2L1 (100401978): bcl-2-like protein 1 [K04570]
* GNAI1 (100388113): guanine nucleotide-binding protein G(i) subunit alpha-1 [K04630]
* GNAI2 (100404474): guanine nucleotide-binding protein G(i) subunit alpha-2 isoform X1 [K04630]
* GNAI3 (100405745): guanine nucleotide-binding protein G(i) subunit alpha-3 isoform X1 [K04630]
* GNAS (100408515): guanine nucleotide-binding protein G(s) subunit alpha isoforms XLas isoform X2 [K04632]
* 103787209: guanine nucleotide-binding protein G(s) subunit alpha [K04632]
* GNAL (100387535): guanine nucleotide-binding protein G(olf) subunit alpha isoform X1 [K04633]
* ITPR1 (100385763): inositol 1,4,5-trisphosphate receptor type 1 [K04958]
* ITPR2 (118144170): inositol 1,4,5-trisphosphate receptor type 2 isoform X1 [K04959]
* 100390843: inositol 1,4,5-trisphosphate receptor type 3 isoform X1 [K04960]
* RYR3 (100397905): ryanodine receptor 3 isoform X6 [K04963]
* SLC6A3 (100393968): sodium-dependent dopamine transporter [K05036]
* UCHL1 (100409098): ubiquitin carboxyl-terminal hydrolase isozyme L1 isoform X1 [K05611; EC 3.4.19.12]
* NFE2L2 (100386539): nuclear factor erythroid 2-related factor 2 isoform X1 [K05638]
* 100410814: Parkinson disease protein 7-like [K05687; EC 3.5.1.124]
* PARK7 (100413204): Parkinson disease protein 7 isoform X1 [K05687; EC 3.5.1.124]
* 108588492: Parkinson disease protein 7-like [K05687; EC 3.5.1.124]
* PINK1 (100412264): serine/threonine-protein kinase PINK1, mitochondrial isoform X1 [K05688; EC 2.7.11.1]
* VDAC1 (100399873): voltage-dependent anion-selective channel protein 1 isoform X1 [K05862]
* SLC25A5 (100387000): LOW QUALITY PROTEIN: ADP/ATP translocase 2 [K05863]
* SLC25A31 (100397220): ADP/ATP translocase 4 [K05863]
* SLC25A6 (100403424): solute carrier family 25 (mitochondrial adenine nucleotide translocator), member 4/5/6/31 [K05863]
* 100404537: solute carrier family 25 (mitochondrial adenine nucleotide translocator), member 4/5/6/31 [K05863]
* 100405490: solute carrier family 25 (mitochondrial adenine nucleotide translocator), member 4/5/6/31 [K05863]
* 100405844: solute carrier family 25 (mitochondrial adenine nucleotide translocator), member 4/5/6/31 [K05863]
* 100409380: solute carrier family 25 (mitochondrial adenine nucleotide translocator), member 4/5/6/31 [K05863]
* SLC25A4 (100411371): ADP/ATP translocase 1 [K05863]
* 108588103: solute carrier family 25 (mitochondrial adenine nucleotide translocator), member 4/5/6/31 [K05863]
* 128930731: solute carrier family 25 (mitochondrial adenine nucleotide translocator), member 4/5/6/31 [K05863]
* MFN2 (100412019): mitofusin-2 [K06030; EC 3.6.5.-]
* ADRM1 (100389162): proteasomal ubiquitin receptor ADRM1 isoform X1 [K06691]
* PSMD9 (100399336): 26S proteasome non-ATPase regulatory subunit 9 isoform X1 [K06693]
* 100390144: LOW QUALITY PROTEIN: tubulin alpha-3 chain [K07374]
* 100392213: tubulin alpha-1B chain [K07374]
* 100392817: tubulin alpha-1A chain [K07374]
* TUBA4A (100400294): tubulin alpha-4A chain isoform X3 [K07374]
* TUBA8 (100403861): tubulin alpha-8 chain isoform X1 [K07374]
* 100404055: tubulin alpha-3 chain [K07374]
* TUBA1C (100409161): tubulin alpha-1C chain isoform X1 [K07374]
* TUBAL3 (100410466): tubulin alpha chain-like 3 isoform X1 [K07374]
* 100410702: tubulin alpha-4A chain-like [K07374]
* 118147191: tubulin alpha-3 chain [K07374]
* TUBB2B (100386505): tubulin beta-2B chain [K07375]
* 100386618: LOW QUALITY PROTEIN: tubulin beta-3 chain-like [K07375]
* 100389230: tubulin beta-8 chain [K07375]
* TUBB3 (100394345): LOW QUALITY PROTEIN: tubulin beta-3 chain-like [K07375]
* TUBB4B (100395528): tubulin beta-4B chain [K07375]
* 100400472: LOW QUALITY PROTEIN: tubulin beta chain [K07375]
* 100403851: tubulin beta-8 chain [K07375]
* TUBB6 (100409299): tubulin beta-6 chain isoform X2 [K07375]
* TUBB1 (100409603): tubulin beta-1 chain isoform X1 [K07375]
* TUBB4A (100415692): tubulin beta-4A chain [K07375]
* TUBB (103792349): tubulin beta chain [K07375]
* TUBB2A (118152807): tubulin beta-2A chain [K07375]
* ADCY5 (100412782): adenylate cyclase type 5 isoform X1 [K08045; EC 4.6.1.1]
* SLC18A2 (100395730): synaptic vesicular amine transporter [K08155]
* SLC18A1 (100405909): chromaffin granule amine transporter isoform X1 [K08155]
* HTRA2 (100385512): serine protease HTRA2, mitochondrial isoform X2 [K08669; EC 3.4.21.108]
* CYCS (100401718): cytochrome c [K08738]
* 100406761: cytochrome c [K08738]
* 100413276: cytochrome c [K08738]
* 108588095: cytochrome c [K08738]
* 108591932: cytochrome c [K08738]
* 108591937: cytochrome c [K08738]
* 108592162: cytochrome c [K08738]
* 108593648: cytochrome c [K08738]
* 108593819: cytochrome c [K08738]
* 108593835: cytochrome c [K08738]
* UBC (100389688): ubiquitin B/C [K08770]
* UBB (100413671): polyubiquitin-B [K08770]
* LRRK2 (100412740): leucine-rich repeat serine/threonine-protein kinase 2 isoform X3 [K08844; EC 2.7.11.1]
* ERN1 (100414862): LOW QUALITY PROTEIN: serine/threonine-protein kinase/endoribonuclease IRE1 [K08852; EC 2.7.11.1, 3.1.26.-]
* EIF2AK3 (100394186): eukaryotic translation initiation factor 2-alpha kinase 3 isoform X1 [K08860; EC 2.7.11.1]
* XBP1 (100406291): LOW QUALITY PROTEIN: X-box-binding protein 1 [K09027]
* ATF6 (100412913): cyclic AMP-dependent transcription factor ATF-6 alpha isoform X1 [K09054]
* TRAP1 (100404684): heat shock protein 75 kDa, mitochondrial [K09488]
* HSPA5 (100389117): endoplasmic reticulum chaperone BiP [K09490; EC 5.6.1.10]
* PPIF (100386343): peptidyl-prolyl cis-trans isomerase F, mitochondrial [K09565; EC 5.2.1.8]
* KIF5A (100386081): kinesin heavy chain [K10396; EC 5.6.1.3]
* KIF5B (100389442): kinesin-1 heavy chain [K10396; EC 5.6.1.3]
* KIF5C (100392318): kinesin heavy chain [K10396; EC 5.6.1.3]
* KLC4 (100385792): kinesin light chain 4 [K10407]
* KLC2 (100393453): kinesin light chain 2 [K10407]
* KLC1 (100394278): kinesin light chain 1 isoform X1 [K10407]
* KLC3 (100398459): kinesin light chain 3 isoform X1 [K10407]
* KEAP1 (100409712): kelch-like ECH-associated protein 1 [K10456]
* UBE2G1 (100412942): ubiquitin-conjugating enzyme E2 G1 isoform X2 [K10575; EC 2.3.2.23]
* UBE2J1 (100398685): ubiquitin-conjugating enzyme E2 J1 [K10578; EC 2.3.2.23]
* UBA7 (100399374): ubiquitin-like modifier-activating enzyme 7 [K10698; EC 6.2.1.45]
* SEM1 (100400302): 26S proteasome complex subunit SEM1 isoform X1 [K10881]
* NDUFB11 (100415214): NADH dehydrogenase [ubiquinone] 1 beta subcomplex subunit 11, mitochondrial [K11351]
* NDUFA12 (100398383): NADH dehydrogenase [ubiquinone] 1 alpha subcomplex subunit 12 [K11352]
* NDUFA13 (103790691): NADH dehydrogenase [ubiquinone] 1 alpha subcomplex subunit 13 [K11353]
* SLC39A3 (100384950): solute carrier family 39 (zinc transporter), member 1/2/3 [K14709]
* SLC39A2 (100395356): solute carrier family 39 (zinc transporter), member 1/2/3 [K14709]
* SLC39A1 (103789004): solute carrier family 39 (zinc transporter), member 1/2/3 [K14709]
* SLC39A4 (100400831): solute carrier family 39 (zinc transporter), member 4 [K14710]
* SLC39A5 (100392455): solute carrier family 39 (zinc transporter), member 5 [K14711]
* SLC39A6 (100392851): solute carrier family 39 (zinc transporter), member 6 [K14712]
* SLC39A7 (100415203): solute carrier family 39 (zinc transporter), member 7 [K14713]
* SLC39A8 (100385303): solute carrier family 39 (zinc transporter), member 8 [K14714]
* SLC39A9 (100410004): solute carrier family 39 (zinc transporter), member 9 [K14715]
* SLC39A10 (100410212): solute carrier family 39 (zinc transporter), member 10 [K14716]
* SLC39A11 (100408526): solute carrier family 39 (zinc transporter), member 11 [K14717]
* SLC39A13 (100397548): solute carrier family 39 (zinc transporter), member 13 [K14719]
* SLC39A14 (100387296): solute carrier family 39 (zinc transporter), member 14 [K14720]
* VDAC2 (100399481): voltage-dependent anion-selective channel protein 2 [K15040]
* VDAC3 (100398162): voltage-dependent anion-selective channel protein 3 [K15041]
* MCU (100395618): calcium uniporter protein, mitochondrial isoform X1 [K20858]
* DUSP1 (100393730): dual specificity protein phosphatase 1 [K21278; EC 3.1.3.16, 3.1.3.48]
* MFN1 (100394906): mitofusin-1 isoform X1 [K21356; EC 3.6.5.-]
